Organism: Fusarium gaditjirri. Proteins placed by automatic annotation (unreviewed entries).

Member: 4-hydroxybenzoate polyprenyltransferase (EC 2.5.1.39). Genes: FGADI_4726 (A0A8H4WZ37)
  an all-trans-polyprenyl diphosphate + 4-hydroxybenzoate = a 4-hydroxy-3-(all-trans-polyprenyl)benzoate + diphosphate [RHEA:44504]

Pathway: terpenoid biosynthesis (secondary metabolite biosynthesis) in Fusarium gaditjirri.
